Transport, Outer Membrane in Pedobacter luteus DSM 22385
Subsystem of EMBL GEMs Pedobacter luteus DSM 22385, a genome-scale metabolic model of Pedobacter luteus DSM 22385. It holds 18 reactions and 8 genes.
The model file names no subsystems; reactions are grouped by the subsystem or pathway that their identifiers have in BiGG, VMH, KEGG or MetaCyc, so a group may be only a fragment of its pathway.

1. 3,4DHBZt2
   3,4-Dihydroxybenzoate [extracellular space] <=> 3,4-Dihydroxybenzoate [periplasm]
   Genes: WP_079700610.1

2. 4-Hydroxybenzoate transport (extracellular)
   4-Hydroxybenzoate [extracellular space] <=> 4-Hydroxybenzoate [periplasm]
   Genes: WP_079701457.1 or WP_079703671.1

3. Arsenate transporter (extracellular to periplasm)
   Arsenate [extracellular space] <=> Arsenate [periplasm]
   Genes: WP_079701457.1 or WP_079703671.1

4. Benzoate transport via diffusion (extracellular to periplasm)
   Benzoate [extracellular space] <=> Benzoate [periplasm]
   Genes: WP_079701457.1 or WP_079703671.1

5. CHOLS LPAREN ex RPAREN
   Choline sulfate [extracellular space] <=> Choline sulfate [periplasm]
   Genes: WP_079701807.1

6. Deoxyadenosine transport via diffusion (extracellular to periplasm)
   Deoxyadenosine [extracellular space] <=> Deoxyadenosine [periplasm]

7. Deoxycytidine transport via diffusion (extracellular to periplasm)
   Deoxycytidine [extracellular space] <=> Deoxycytidine [periplasm]

8. Deoxyuridine transport via diffusion (extracellular to periplasm)
   Deoxyuridine [extracellular space] <=> Deoxyuridine [periplasm]

9. Guanine transport via diffusion (extracellular to periplasm)
   Guanine [extracellular space] <=> Guanine [periplasm]
   Genes: WP_079701457.1 or WP_079703671.1

10. 4-hydroxyphenylacetate transport via diffusion (extracellular to periplasm)
   4-Hydroxyphenylacetate [extracellular space] <=> 4-Hydroxyphenylacetate [periplasm]
   Genes: WP_079702912.1

11. KDO(2)-lipid IV A transport via vector (periplasm to extracellular)
   KDO(2)-lipid IV(A) [periplasm] => KDO(2)-lipid IV(A) [extracellular space]

12. Oxalate:Formate antiporter (extracellular to periplasm)
   Oxalate [extracellular space] <=> Oxalate [periplasm]
   Genes: WP_079701457.1 or WP_079703671.1

13. Salmochelin S4 Fe III transport via ton system extracellular
   H+ [periplasm] + Salmochelin-S4-Fe-III [extracellular space] => H+ [cytosol] + Salmochelin-S4-Fe-III [periplasm]

14. Toluene  outer membrane porin transport
   Toluene [extracellular space] <=> Toluene [periplasm]
   Genes: WP_079701457.1 or WP_079703671.1

15. Novobiocin transport via diffusion (extracellular to periplasm)
   Novobiocin [extracellular space] <=> Novobiocin [periplasm]
   Genes: none (spontaneous)

16. Novobiocin transport via TolC system
   H+ [periplasm] + Novobiocin [periplasm] => H+ [cytosol] + Novobiocin [extracellular space]
   Genes: WP_079701162.1 and WP_079701163.1 and WP_079702192.1

17. Rifampin transport via diffusion (extracellular to periplasm)
   Rifampin [extracellular space] <=> Rifampin [periplasm]
   Genes: none (spontaneous)

18. Rifampin transport via TolC system
   H+ [periplasm] + Rifampin [periplasm] => H+ [cytosol] + Rifampin [extracellular space]
   Genes: WP_079701162.1 and WP_079701163.1 and WP_079702192.1